A KEGG organism pathway
Organism: Cystobacter fuscus (Prokaryotes > Bacteria > Myxococcota > Cystobacter)
The steps and any description are KEGG's general ones. This genome's genes are matched to them by orthology.

[Reaction sequence 1 (genes listed for only part of it)]
1. UDP-N-acetyl-alpha-D-glucosamine => UDP-3-O-(3-hydroxytetradecanoyl)-N-acetylglucosamine. (3R)-3-Hydroxytetradecanoyl-[acyl-carrier protein] + UDP-N-acetyl-alpha-D-glucosamine <=> Acyl-carrier protein + UDP-3-O-(3-hydroxytetradecanoyl)-N-acetylglucosamine (R04567, EC 2.3.1.129). Catalysed by UDP-N-acetylglucosamine acyltransferase: CYFUS_003530.
2. UDP-3-O-(3-hydroxytetradecanoyl)-N-acetylglucosamine => UDP-3-O-(3-hydroxytetradecanoyl)-D-glucosamine. UDP-3-O-(3-hydroxytetradecanoyl)-N-acetylglucosamine + H2O <=> UDP-3-O-(3-hydroxytetradecanoyl)-D-glucosamine + Acetate (R04587, EC 3.5.1.108). Catalysed by UDP-3-O-[3-hydroxymyristoyl] N-acetylglucosamine deacetylase: CYFUS_006777.
3. UDP-3-O-(3-hydroxytetradecanoyl)-D-glucosamine => UDP-2,3-bis(3-hydroxytetradecanoyl)glucosamine. UDP-3-O-(3-hydroxytetradecanoyl)-D-glucosamine + (3R)-3-Hydroxytetradecanoyl-[acyl-carrier protein] <=> UDP-2,3-bis(3-hydroxytetradecanoyl)glucosamine + Acyl-carrier protein (R04550, EC 2.3.1.191). Catalysed by UDP-3-O-[3-hydroxymyristoyl] glucosamine N-acyltransferase: CYFUS_003528.
4. UDP-2,3-bis(3-hydroxytetradecanoyl)glucosamine => Lipid X. UDP-2,3-bis(3-hydroxytetradecanoyl)glucosamine + H2O <=> UMP + Lipid X (R04549, EC 3.6.1.54). Catalysed by UDP-2,3-diacylglucosamine hydrolase: CYFUS_003531.
5. UDP-2,3-bis(3-hydroxytetradecanoyl)glucosamine + Lipid X => Lipid A disaccharide. UDP-2,3-bis(3-hydroxytetradecanoyl)glucosamine + Lipid X <=> UDP + Lipid A disaccharide (R04606, EC 2.4.1.182). Catalysed by lipid-A-disaccharide synthase: CYFUS_003535.
6. Lipid A disaccharide => 2,3,2'3'-Tetrakis(3-hydroxytetradecanoyl)-D-glucosaminyl-1,6-beta-D-glucosamine 1,4'-bisphosphate. ATP + Lipid A disaccharide <=> ADP + 2,3,2'3'-Tetrakis(3-hydroxytetradecanoyl)-D-glucosaminyl-1,6-beta-D-glucosamine 1,4'-bisphosphate (R04657, EC 2.7.1.130). Catalysed by tetraacyldisaccharide 4'-kinase: CYFUS_003541.
7. 2,3,2'3'-Tetrakis(3-hydroxytetradecanoyl)-D-glucosaminyl-1,6-beta-D-glucosamine 1,4'-bisphosphate => 3-Deoxy-D-manno-octulosonyl-lipid IV(A). 2,3,2'3'-Tetrakis(3-hydroxytetradecanoyl)-D-glucosaminyl-1,6-beta-D-glucosamine 1,4'-bisphosphate + CMP-3-deoxy-D-manno-octulosonate <=> 3-Deoxy-D-manno-octulosonyl-lipid IV(A) + CMP (R04658, EC 2.4.99.12). Catalysed by 3-deoxy-D-manno-octulosonic-acid transferase: CYFUS_003539.
8. 3-Deoxy-D-manno-octulosonyl-lipid IV(A) => KDO2-lipid IVA. 3-Deoxy-D-manno-octulosonyl-lipid IV(A) + CMP-3-deoxy-D-manno-octulosonate <=> KDO2-lipid IVA + CMP (R05074, EC 2.4.99.13). Catalysed by 3-deoxy-D-manno-octulosonic-acid transferase: CYFUS_003539.
9. KDO2-lipid IVA => Lauroyl-KDO2-lipid IV(A). Dodecanoyl-[acyl-carrier protein] + KDO2-lipid IVA <=> Lauroyl-KDO2-lipid IV(A) + Acyl-carrier protein (R05146, EC 2.3.1.241). Catalysed by Kdo2-lipid IVA lauroyltransferase/acyltransferase: CYFUS_000451, CYFUS_001391.
10. Lauroyl-KDO2-lipid IV(A) => KDO2-lipid A. Reaction R05075. No gene is listed for this step.

[Further reactions]
Octadecanoyl-[acyl-carrier protein] + H. pylori KDO2-lipid IVA <=> Stearoyl-KDO2-lipid IVA + Acyl-carrier protein (R12193, EC 2.3.1.-). Catalysed by Kdo2-lipid IVA lauroyltransferase/acyltransferase: CYFUS_000451, CYFUS_001391.
3-Deoxy-D-manno-octulosonyl-lipid IV(A) + CMP-3-deoxy-D-manno-octulosonate <=> Di[3-deoxy-D-manno-octulosonyl]-lipid IV(A) + CMP (R06285, EC 2.4.99.13). Catalysed by 3-deoxy-D-manno-octulosonic-acid transferase: CYFUS_003539.

[Other genes on the map]
CYFUS_003545: ADP-heptose--lipooligosaccharide heptosyltransferase II [K02849; EC 2.4.99.25]

Name of this pathway: Lipopolysaccharide biosynthesis - Cystobacter fuscus
KEGG pathway cfus00540
Class: Metabolism > Glycan biosynthesis and metabolism
